Chromatin organisation > nucleosome remodeling > other chromatin remodeling activities > Rad5/16-like group > chromatin remodeling factor (Rad5)
Chenopodium quinoa, MapMan bin assignment (PLAZA 5.0)

Identifier: 12.4.8.3.1
Parent bin: Chromatin organisation > nucleosome remodeling > other chromatin remodeling activities > Rad5/16-like group

Genes assigned to this bin (6):
AUR62030288, AUR62030289, LOC110699628, LOC110711720, LOC110711743, LOC110731793
